A KEGG organism pathway
Organism: Exiguobacterium acetylicum (Prokaryotes > Bacteria > Bacilli > Exiguobacterium)
Genes are placed on KEGG's reference pathway by orthology. The organism may not use every step.

## Reaction sequence 1 (genes listed for only part of it)
1. GTP => Formamidopyrimidine nucleoside triphosphate. GTP + H2O <=> Formamidopyrimidine nucleoside triphosphate (R00428, EC 3.5.4.16). Catalysed by GTP cyclohydrolase IB: KKI46_01435.
2. Formamidopyrimidine nucleoside triphosphate => 2,5-Diaminopyrimidine nucleoside triphosphate. Formamidopyrimidine nucleoside triphosphate + H2O <=> 2,5-Diaminopyrimidine nucleoside triphosphate + Formate (R05046, EC 3.5.4.16). Catalysed by GTP cyclohydrolase IB: KKI46_01435.
3. 2,5-Diaminopyrimidine nucleoside triphosphate <=> 2,5-Diamino-6-(5'-triphosphoryl-3',4'-trihydroxy-2'-oxopentyl)-amino-4-oxopyrimidine (R05048, EC 3.5.4.16). Catalysed by GTP cyclohydrolase IB: KKI46_01435.
4. 2,5-Diamino-6-(5'-triphosphoryl-3',4'-trihydroxy-2'-oxopentyl)-amino-4-oxopyrimidine => 7,8-Dihydroneopterin 3'-triphosphate. 7,8-Dihydroneopterin 3'-triphosphate + H2O <=> 2,5-Diamino-6-(5'-triphosphoryl-3',4'-trihydroxy-2'-oxopentyl)-amino-4-oxopyrimidine (R04639, EC 3.5.4.16). Catalysed by GTP cyclohydrolase IB: KKI46_01435.
5. 7,8-Dihydroneopterin 3'-triphosphate => Dihydroneopterin phosphate. Reaction R04638. No gene is listed for this step.
6. Dihydroneopterin phosphate => 7,8-Dihydroneopterin. Reaction R04621. No gene is listed for this step.
Alternative to steps 5-6: 7,8-Dihydroneopterin 3'-triphosphate => 7,8-Dihydroneopterin. 7,8-Dihydroneopterin 3'-triphosphate + 3 H2O <=> 7,8-Dihydroneopterin + 3 Orthophosphate (R04620, EC 3.1.3.1). Catalysed by alkaline phosphatase: KKI46_01640, KKI46_14650.
7. 7,8-Dihydroneopterin => 6-(Hydroxymethyl)-7,8-dihydropterin. 7,8-Dihydroneopterin <=> Glycolaldehyde + 6-(Hydroxymethyl)-7,8-dihydropterin (R03504, EC 4.1.2.25). Catalysed by 7,8-dihydroneopterin aldolase/epimerase/oxygenase: folB (KKI46_00440).
8. 6-(Hydroxymethyl)-7,8-dihydropterin => 6-Hydroxymethyl-7,8-dihydropterin diphosphate. ATP + 6-(Hydroxymethyl)-7,8-dihydropterin <=> AMP + 6-Hydroxymethyl-7,8-dihydropterin diphosphate (R03503, EC 2.7.6.3). Catalysed by 2-amino-4-hydroxy-6-hydroxymethyldihydropteridine diphosphokinase: folK (KKI46_00445).
9. From the product of step 7: 6-(Hydroxymethyl)-7,8-dihydropterin => Dihydropteroate. 6-(Hydroxymethyl)-7,8-dihydropterin + 4-Aminobenzoate <=> Dihydropteroate + H2O (R03066, EC 2.5.1.15). Catalysed by dihydropteroate synthase: folP (KKI46_00435).
10. From the product of step 8: 6-Hydroxymethyl-7,8-dihydropterin diphosphate => Dihydropteroate. 6-Hydroxymethyl-7,8-dihydropterin diphosphate + 4-Aminobenzoate <=> Diphosphate + Dihydropteroate (R03067, EC 2.5.1.15). Catalysed by dihydropteroate synthase: folP.
11. Dihydropteroate => Dihydrofolate. ATP + Dihydropteroate + L-Glutamate <=> ADP + Orthophosphate + Dihydrofolate (R02237, EC 6.3.2.12, 6.3.2.17). Catalysed by dihydrofolate synthase / folylpolyglutamate synthase: KKI46_11820.
12. Dihydrofolate <=> Tetrahydrofolate. Tetrahydrofolate + NAD+ <=> Dihydrofolate + NADH + H+ (R00936, EC 1.5.1.3). Catalysed by dihydrofolate reductase: KKI46_09855. Alternatively: Tetrahydrofolate + NADP+ <=> Dihydrofolate + NADPH + H+ (R00939, EC 1.5.1.3). Catalysed by dihydrofolate reductase: KKI46_09855.

## Reaction sequence 2
1. GTP => Formamidopyrimidine nucleoside triphosphate. Reaction R00428 (KKI46_01435), as in step 1 of reaction sequence 1.
2. Formamidopyrimidine nucleoside triphosphate => 2,5-Diaminopyrimidine nucleoside triphosphate. Reaction R05046 (KKI46_01435), as in step 2 of reaction sequence 1.
3. 2,5-Diaminopyrimidine nucleoside triphosphate => 2,5-Diamino-6-(5'-triphosphoryl-3',4'-trihydroxy-2'-oxopentyl)-amino-4-oxopyrimidine. Reaction R05048 (KKI46_01435), as in step 3 of reaction sequence 1.
4. 2,5-Diamino-6-(5'-triphosphoryl-3',4'-trihydroxy-2'-oxopentyl)-amino-4-oxopyrimidine => 7,8-Dihydroneopterin 3'-triphosphate. Reaction R04639 (KKI46_01435), as in step 4 of reaction sequence 1.
5. 7,8-Dihydroneopterin 3'-triphosphate => 6-Carboxy-5,6,7,8-tetrahydropterin. 7,8-Dihydroneopterin 3'-triphosphate + H2O <=> 6-Carboxy-5,6,7,8-tetrahydropterin + Acetaldehyde + Triphosphate (R09959, EC 4.1.2.50). Catalysed by 6-pyruvoyltetrahydropterin/6-carboxytetrahydropterin synthase: queD (KKI46_15725).
6. 6-Carboxy-5,6,7,8-tetrahydropterin => 7-Carboxy-7-carbaguanine. 6-Carboxy-5,6,7,8-tetrahydropterin <=> 7-Carboxy-7-carbaguanine + Ammonia (R10002, EC 4.3.99.3). Catalysed by 7-carboxy-7-deazaguanine synthase: queE (KKI46_15730).
7. 7-Carboxy-7-carbaguanine => 7-Cyano-7-carbaguanine. 2 ATP + Ammonia + 7-Carboxy-7-carbaguanine <=> 2 AMP + 2 Diphosphate + 7-Cyano-7-carbaguanine (R09978, EC 6.3.4.20). Catalysed by 7-cyano-7-deazaguanine synthase: queC (KKI46_15720).
8. 7-Cyano-7-carbaguanine => 7-Aminomethyl-7-carbaguanine. 7-Aminomethyl-7-carbaguanine + 2 NADP+ <=> 7-Cyano-7-carbaguanine + 2 NADPH + 2 H+ (R07605, EC 1.7.1.13). Catalysed by 7-cyano-7-deazaguanine reductase: queF (KKI46_15735).

## Further reactions
GTP => 2,5-Diamino-6-(5-phospho-D-ribosylamino)pyrimidin-4(3H)-one. GTP + 4 H2O <=> Formate + 2,5-Diamino-6-(5-phospho-D-ribosylamino)pyrimidin-4(3H)-one + 2 Orthophosphate (R00425, EC 3.5.4.25). Catalysed by 3,4-dihydroxy 2-butanone 4-phosphate synthase / GTP cyclohydrolase II: KKI46_14695.
7,8-Dihydroneopterin 3'-triphosphate => 6-Pyruvoyltetrahydropterin. 7,8-Dihydroneopterin 3'-triphosphate <=> 6-Pyruvoyltetrahydropterin + Triphosphate (R04286, EC 4.2.3.12). Catalysed by 6-pyruvoyltetrahydropterin/6-carboxytetrahydropterin synthase: queD.
7,8-Dihydroneopterin => 7,8-Dihydroxanthopterin. 7,8-Dihydroneopterin + Oxygen <=> 7,8-Dihydroxanthopterin + Formate + Glycolaldehyde (R11037, EC 1.13.11.81). Catalysed by 7,8-dihydroneopterin aldolase/epimerase/oxygenase: folB.
7,8-Dihydroneopterin <=> 7,8-Dihydromonapterin (R11073, EC 5.1.99.8). Catalysed by 7,8-dihydroneopterin aldolase/epimerase/oxygenase: folB.
Dihydrofolate <=> Folate. Dihydrofolate + NAD+ <=> Folate + NADH + H+ (R02235, EC 1.5.1.3). Catalysed by dihydrofolate reductase: KKI46_09855.
Folate => Tetrahydrofolate. Tetrahydrofolate + 2 NAD+ <=> Folate + 2 NADH + 2 H+ (R00937, EC 1.5.1.3). Catalysed by dihydrofolate reductase: KKI46_09855.
Tetrahydrofolate <=> THF-L-glutamate. ATP + Tetrahydrofolate + L-Glutamate <=> ADP + Orthophosphate + THF-L-glutamate (R00942, EC 6.3.2.17). Catalysed by dihydrofolate synthase / folylpolyglutamate synthase: KKI46_11820.
Folate => Tetrahydrofolate. Tetrahydrofolate + 2 NADP+ <=> Folate + 2 NADPH + 2 H+ (R00940, EC 1.5.1.3). Catalysed by dihydrofolate reductase: KKI46_09855.
Dihydrofolate <=> Folate. Dihydrofolate + NADP+ <=> Folate + NADPH + H+ (R02236, EC 1.5.1.3). Catalysed by dihydrofolate reductase: KKI46_09855.
Tetrahydrobiopterin => 4a-Hydroxytetrahydrobiopterin. L-Phenylalanine + Tetrahydrobiopterin + Oxygen <=> L-Tyrosine + 4a-Hydroxytetrahydrobiopterin (R07211, EC 1.14.16.1). Catalysed by phenylalanine-4-hydroxylase: KKI46_05695.
4a-Hydroxytetrahydrobiopterin => Dihydrobiopterin. 4a-Hydroxytetrahydrobiopterin <=> Dihydrobiopterin + H2O (R04734, EC 4.2.1.96). Catalysed by 4a-hydroxytetrahydrobiopterin dehydratase: KKI46_15260.
7,8-Dihydrobiopterin => Tetrahydrobiopterin. Tetrahydrobiopterin + NADP+ <=> 7,8-Dihydrobiopterin + NADPH + H+ (R11765, EC 1.5.1.3). Catalysed by dihydrofolate reductase: KKI46_09855.
4-Amino-4-deoxychorismate => 4-Aminobenzoate. 4-Amino-4-deoxychorismate <=> 4-Aminobenzoate + Pyruvate (R05553, EC 4.1.3.38). Catalysed by 4-amino-4-deoxychorismate lyase: KKI46_00430.
Chorismate => 4-Amino-4-deoxychorismate. Chorismate + 2 L-Glutamine + H2O <=> 4-Amino-4-deoxychorismate + 2 L-Glutamate + Ammonia (R12939, EC 2.6.1.123). Catalysed by 4-amino-4-deoxychorismate synthase (2-amino-4-deoxychorismate-forming) component II: KKI46_00425; 4-amino-4-deoxychorismate synthase (2-amino-4-deoxychorismate-forming) component I: KKI46_00420.
THF-polyglutamate <=> THF-polyglutamate. ATP + THF-polyglutamate(n) + L-Glutamate <=> ADP + Orthophosphate + THF-polyglutamate(n+1) (R04241, EC 6.3.2.17). Catalysed by dihydrofolate synthase / folylpolyglutamate synthase: KKI46_11820.

This pathway is Folate biosynthesis - Exiguobacterium acetylicum.
KEGG pathway eace00790
Class: Metabolism > Metabolism of cofactors and vitamins

## Modules complete in this genome
Tetrahydrofolate biosynthesis, GTP => THF (M00126)
PreQ1 biosynthesis, GTP => 7-Aminomethyl-7-deazaguanine (M00988)
